MapMan bin: Chromatin organisation > post-translational histone modification > histone lysine methylation > class-I histone methyltransferase activities
Species: Lupinus albus
Database: MapMan bin assignment (PLAZA 5.0)
Identifier: 12.3.3.2
Parent bin: Chromatin organisation > post-translational histone modification > histone lysine methylation
Child terms with annotated genes: Chromatin organisation > post-translational histone modification > histone lysine methylation > class-I histone methyltransferase activities > PRC2 histone methylation complex (46)

Chromatin organisation > post-translational histone modification > histone lysine methylation > class-I histone methyltransferase activities > PRC2 histone methylation complex (46):
Lalb_Chr09g0324251, Lalb_Chr13g0300181, Lalb_Chr24g0397651, Lalb_Chr02g0145681, Lalb_Chr08g0242571, Lalb_Chr04g0263121, Lalb_Chr12g0209011, Lalb_Chr22g0351691, Lalb_Chr05g0213331, Lalb_Chr06g0166891, Lalb_Chr13g0292161, Lalb_Chr03g0036821, Lalb_Chr09g0323631, Lalb_Chr14g0366131, Lalb_Chr07g0188551, Lalb_Chr09g0330631, Lalb_Chr09g0331131, Lalb_Chr14g0366111, Lalb_Chr01g0011261, Lalb_Chr05g0211321, Lalb_Chr08g0239631, Lalb_Chr16g0378621, Lalb_Chr19g0128621, Lalb_Chr02g0150791, Lalb_Chr06g0165781,
Lalb_Chr15g0088961, Lalb_Chr09g0333821, Lalb_Chr05g0226461, Lalb_Chr07g0180531, Lalb_Chr14g0371351, Lalb_Chr20g0120231, Lalb_Chr14g0370861, Lalb_Chr16g0378881, Lalb_Chr05g0225841, Lalb_Chr09g0329881, Lalb_Chr05g0222661, Lalb_Chr03g0036531, Lalb_Chr23g0270011, Lalb_Chr22g0353291, Lalb_Chr09g0320311, Lalb_Chr01g0020061, Lalb_Chr14g0372891, Lalb_Chr16g0387981, Lalb_Chr25g0280541, Lalb_Chr06g0169831, Lalb_Chr16g0376631
